3-deoxy-D-manno-octulosonate biosynthesis in Vibrio gigantis

Class: Carbohydrate biosynthesis. Proteins placed by automatic annotation (unreviewed entries).

Sub-pathway: 3-deoxy-D-manno-octulosonate from D-ribulose 5-phosphate
Step 2 of 3: 3-deoxy-8-phosphooctulonate synthase (EC 2.5.1.55). Genes: kdsA (F4W18_18830, A0A5M9N8Z6)
  D-arabinose 5-phosphate + phosphoenolpyruvate + H2O = 3-deoxy-alpha-D-manno-2-octulosonate-8-phosphate + phosphate [RHEA:14053]
